Organism: Elysia chlorotica. Proteins placed by automatic annotation (unreviewed entries).

Sub-pathway: IMP from hypoxanthine
Step 1 of 1: hypoxanthine phosphoribosyltransferase (EC 2.4.2.8). Genes: EGW08_014827 (A0A3S1B6S0)
  IMP + diphosphate = hypoxanthine + 5-phospho-alpha-D-ribose 1-diphosphate [RHEA:17973]

Not placed at a step:
Other members. Genes: EGW08_016513 (A0A3S0ZIR8)

Pathway: IMP biosynthesis via salvage pathway (purine metabolism) in Elysia chlorotica.
